Lipid IV(A) biosynthesis in Planktothrix paucivesiculata PCC 9631

Class: Glycolipid biosynthesis. Proteins placed by automatic annotation (unreviewed entries).

Sub-pathway: lipid IV(A) from (3R)-3-hydroxytetradecanoyl-[acyl-carrier-protein] and UDP-N-acetyl-alpha-D-glucosamine
Step 1 of 6: acyl-[acyl-carrier-protein]--UDP-N-acetylglucosamine O-acyltransferase (EC 2.3.1.129). Genes: lpxA (PL9631_1070026, A0A7Z9DW12)
  a (3R)-hydroxyacyl-[ACP] + UDP-N-acetyl-alpha-D-glucosamine = a UDP-3-O-[(3R)-3-hydroxyacyl]-N-acetyl-alpha-D-glucosamine + holo-[ACP] [RHEA:67812]
Step 2 of 6: UDP-3-O-acyl-N-acetylglucosamine deacetylase (EC 3.5.1.108). Genes: lpxC (PL9631_1070028, A0A7Z9BM82)
  a UDP-3-O-[(3R)-3-hydroxyacyl]-N-acetyl-alpha-D-glucosamine + H2O = a UDP-3-O-[(3R)-3-hydroxyacyl]-alpha-D-glucosamine + acetate [RHEA:67816]
